Pathway: Carbon fixation pathways in prokaryotes - Mycoplasma phocoenae
KEGG pathway mphe00720
Organism: Mycoplasma phocoenae (Prokaryotes > Bacteria > Mycoplasmatota > Mycoplasma)
Genes are placed on KEGG's reference pathway by orthology. The organism may not use every step.
Only part of this genome's gene assignments is listed here.
Class: Metabolism > Energy metabolism

Carbon fixation is an important pathway for autotrophs living in various environments. Plants and cyanobacteria fix CO2 as organic compounds using solar energy mainly by the reductive pentose phosphate cycle (also called Calvin cycle, Calvin-Benson cycle, or Calvin-Benson-Bassham cycle). There are, at least, five additional carbon fixation pathways known to exist in autotrophic bacteria and archaea, which differ in reducing compounds, energy source, and oxygen sensitivity of enzymes. (i) The reductive citric acid cycle (Arnon-Buchanan cycle) is found in microaerophiles and anaerobes, such as green sulfur bacteria. In one complete turn of this cycle, four molecules of CO2 are fixed by the enzymes that are sensitive to oxygen, resulting in the production of one molecule of oxaloacetate, which is itself an intermediate of the cycle. (ii) The reductive acetyl-CoA pathway (Wood-Ljungdahl pathway) is found in strictly anaerobic bacteria and archaea (Proteobacteria, Planctomycetes, Spirochaetes, and Euryarchaeota), some of which are methane-forming. A bifunctional enzyme, carbon monoxide dehydrogenase/acetyl-CoA synthase, catalyzes the reactions from CO2 to CO and from CO2 to a methyl group, and then to generate acetyl-CoA. (iii) The 3-hydroxypropionate bicycle is found in some green non-sulphur bacteria of the family Chloroflexaceae. In one complete turn of this bicycle, three molecules of bicarbonate are converted into one molecule of pyruvate. In addition, this bicycle provides the secondary benefit of useful intermediates for biosynthesis: acetyl-CoA, glyoxylate, and succinyl-CoA. (iv) The hydroxypropionate-hydroxybutyrate cycle is found in aerobic Crenarchaeota, Acidianus, Metallosphaera, and Sulfolobales. Some of the intermediates and the carboxylation reactions are the same as in the 3-hydroxypropionate bicycle. One complete turn of this cycle generates two molecules of acetyl-CoA, one of which is reutilized in the the cycle and the other is removed for cell material biosynthesis. (v) The dicarboxylate-hydroxybutyrate cycle was named after its intermediates: succinate (a kind of dicarboxylate) and hydroxybutyrate. This cycle has been found only in Ignicoccus hospitals, a strictly anaerobic hyperthermophilic archaea. Recent genome study suggests that this cycle may exist in Desulfurococcales (to which Ignicoccus belongs) and Thermoproteales (a taxon close to the origin of archaea). The first half of the cycle, from acetyl-CoA to succinate-CoA, corresponds to the reductive citric acid cycle and the latter half of the cycle, from succinate-CoA to two molecules of acetyl-CoA, corresponds to the hydroxypropionate-hydroxybutyrate cycle.

Reactions
- 10-Formyltetrahydrofolate => 5,10-Methenyltetrahydrofolate. 5,10-Methenyltetrahydrofolate + H2O <=> 10-Formyltetrahydrofolate + H+ (R01655, EC 3.5.4.9). Catalysed by methylenetetrahydrofolate dehydrogenase (NADP+) / methenyltetrahydrofolate cyclohydrolase: HGG69_02860.
- 5,10-Methenyltetrahydrofolate => 5,10-Methylenetetrahydrofolate. 5,10-Methylenetetrahydrofolate + NADP+ <=> 5,10-Methenyltetrahydrofolate + NADPH (R01220, EC 1.5.1.5). Catalysed by methylenetetrahydrofolate dehydrogenase (NADP+) / methenyltetrahydrofolate cyclohydrolase: HGG69_02860.
